3-deoxy-D-manno-octulosonate biosynthesis in Alcaligenes pakistanensis

Class: Carbohydrate biosynthesis. Proteins placed by automatic annotation (unreviewed entries).

Sub-pathway: 3-deoxy-D-manno-octulosonate from D-ribulose 5-phosphate
Step 2 of 3: 3-deoxy-8-phosphooctulonate synthase (EC 2.5.1.55). Genes: kdsA (GCM10010096_06790, A0A8H9IJ56)
  D-arabinose 5-phosphate + phosphoenolpyruvate + H2O = 3-deoxy-alpha-D-manno-2-octulosonate-8-phosphate + phosphate [RHEA:14053]
